AMP biosynthesis via salvage pathway in Enterovirga rhinocerotis

Class: Purine metabolism. Proteins placed by automatic annotation (unreviewed entries).

Sub-pathway: AMP from ADP
Step 1 of 1: adenylate kinase (EC 2.7.4.3). Genes: adk (EV668_3870, A0A4R7BTW7)
  AMP + ATP = 2 ADP [RHEA:12973]

Sub-pathway: AMP from adenine
Step 1 of 1: adenine phosphoribosyltransferase (EC 2.4.2.7). Genes: apt (EV668_2238, A0A4R7CCP5)
  AMP + diphosphate = 5-phospho-alpha-D-ribose 1-diphosphate + adenine [RHEA:16609]
